RNA biosynthesis > RNA polymerase II-dependent transcription > RNA polymerase-II phosphorylation/dephosphorylation > group-I phosphatase
Tarenaya hassleriana, MapMan bin assignment (PLAZA 5.0)

Identifier: 15.3.2.2
Parent bin: RNA biosynthesis > RNA polymerase II-dependent transcription > RNA polymerase-II phosphorylation/dephosphorylation

Genes assigned to this bin (4):
THA.LOC104806283, THA.LOC104812840, THA.LOC104816210, THA.LOC104816651
